Pathway: MAPK signaling pathway - Ciona intestinalis (yellow sea squirt)
KEGG pathway cin04010
Organism: Ciona intestinalis (yellow sea squirt) (Eukaryotes > Animals > other Chordates > Tunicates)
Projected from a reference pathway through KEGG orthologs, so not all of it need apply to this organism.
Class: Environmental Information Processing > Signal transduction

## Interactions and regulation (reference wiring, genes placed by orthology)
3',5'-Cyclic AMP activates 100179213 [RAPGEF2] and 100176009 [PKA]/113474046 [PKA].
100179213 [RAPGEF2] activates 100179263 [RRAS2]/100181151 [MRAS].
100179263 [RRAS2]/100181151 [MRAS] activates raf1.
raf1 phosphorylates mapkk1/2.
mapkk1/2 phosphorylates erk1/2.
erk1/2 binds 113475835 [LAMTOR3].
erk1/2 phosphorylates 100185955 [MAPT], 100176085 [PLA2G4] group (100176085 [PLA2G4], 100177702 [PLA2G4], 100183622 [PLA2G4], 100187239 [PLA2G4]), 100180628 [MKNK], 100175855 [RPS6KA] and 104265746 [MAX].
113475835 [LAMTOR3] binds mapkk1/2.
100175855 [RPS6KA] phosphorylates atf4/5.
100180628 [MKNK] phosphorylates atf4/5.
100176009 [PKA]/113474046 [PKA] phosphorylates rap1b/100182890 [RAP1B].
rap1b/100182890 [RAP1B] activates raf1.
Diacylglycerol activates 100176009 [PKA]/113474046 [PKA].
100184382 [CACNA1B] group (100184382 [CACNA1B], 100184376 [CACNA1D], 100186976 [CACNA2D1], 100184830 [CACNB2]) is linked to 100175460 [RASGRP1] via Calcium cation.
100175460 [RASGRP1] activates 100179263 [RRAS2]/100181151 [MRAS].
fgf8/17/18 group (fgf8/17/18, fgf9/16/20, fgf4/5/6, fgf3/7/10/22, ins-l1, ephrin-a, ephrina-c, ephrina-d, 100186823 [VEGFC_D], v-themis-a, 100177224 [ANGPT2], 100179976 [EFNA]) activates egfr1 group (egfr1, fgfr, 778964 [ERBB4], 101242971 [FGFR1], 778651 [INSR], 778954 [FLT1], 445767 [MET], 100182804 [RET], 100186039 [RET]).
100179302 [SOS] binds 100177206 [GRB2]/100182493 [GRB2]/100183719 [GRB2].
100179302 [SOS] activates 100179263 [RRAS2]/100181151 [MRAS].
100177206 [GRB2]/100182493 [GRB2]/100183719 [GRB2] binds egfr1 group.
100181427 [NF1] inhibits 100179263 [RRAS2]/100181151 [MRAS].
100184835 [RASA1] inhibits 100179263 [RRAS2]/100181151 [MRAS].
100187461 [PTPRR] inhibits erk1/2 by dephosphorylation.
dusp1.2.4.5 group (dusp1.2.4.5, dusp8.16, dusp6.9, 100183860 [DUSP2S]) inhibits erk1/2 by dephosphorylation.
hsp70/100187210 [HSPA1_6_8] inhibits jnk.
jnk binds 100181416 [CRK].
jnk phosphorylates jun/fos.
srf induces expression of fos.
rac2 group (rac2, rac3a, rcl2, rcl1, cdc42, 108949744 [RAC1], 445702 [RAC1], 448957 [RAC1], 448958 [RAC1], 445704 [CDC42]) activates 100178153 [PAK1].
100178153 [PAK1] phosphorylates 100174992 [MAP3K2].
778675 [MAP3K9] phosphorylates mapkk7.
mapkk7 phosphorylates jnk.
100183363 [PPM1A] inhibits mapkk3/6, mapkk7 and mapkk4 by dephosphorylation.
mapkk4 binds 100181416 [CRK], 108950006 [FLNA] and ciarr.
mapkk4 phosphorylates jnk.
mapkk3/6 phosphorylates p38.
p38 phosphorylates 104265746 [MAX], mef2, 100177625 [MAPKAPK5]/113473991 [MAPKAPK5], 100178703 [MAPKAPK3], 100175922 [RPS6KA5] and 100177918 [CDC25B].
100175922 [RPS6KA5] phosphorylates atf4/5.
100178703 [MAPKAPK3] phosphorylates 100177240 [HSPB1] and atf4/5.
100177625 [MAPKAPK5]/113473991 [MAPKAPK5] phosphorylates 100177240 [HSPB1].
100180686 [MAPK8IP1] binds jnk and mapkk7.
dusp8.16/100183860 [DUSP2S] inhibits jnk and p38 by dephosphorylation.
tgfbeta2 activates tgfbr-ic/tgfbr-iib.
100178324 [IRAK1]/100179860 [IRAK4] indirectly activates zf(traf/ring)-3.
zf(traf/ring)-3 binds 100179989 [MAP3K7IP1].
100179989 [MAP3K7IP1] activates tak1/mapkkk7.
tak1/mapkkk7 phosphorylates 100177364 [MAP3K14], 778921 [IKBKB], mapkk3/6 and nemo-like.
778921 [IKBKB] acts indirectly on nfkbp105.
100177364 [MAP3K14] acts indirectly on nfkbp105.
100177364 [MAP3K14] phosphorylates 778921 [IKBKB].
778976 [ZAK] phosphorylates mapkk7.
100175082 [AKT]/100181308 [AKT] inhibits mapkk4 by phosphorylation.
100187461 [PTPRR] inhibits jnk and p38 by dephosphorylation.
100186829 [MAP3K7IP2] binds zf(traf/ring)-3.
100186829 [MAP3K7IP2] activates tak1/mapkkk7.
100178260 [ECSIT] binds zf(traf/ring)-3.
778975 [MAP3K4] activates mapkk3/6 by phosphorylation.
778673 [MAP2K5] phosphorylates erk5.

## Genes
nfkbp105 (778692): nuclear factor NF-kappa-B p105 subunit [K02580]
100179302: son of sevenless [K03099]
zf(traf/ring)-3 (778949): zinc finger protein [K03175; EC 2.3.2.27]
100187210: heat shock cognate 71 kDa protein [K03283]
hsp70 (619232): heat shock protein 70 [K03283]
100176009: cAMP-dependent protein kinase catalytic subunit alpha isoform X1 [K04345; EC 2.7.11.11]
113474046: cGMP-dependent protein kinase 2-like [K04345; EC 2.7.11.11]
100185597: serine/threonine-protein phosphatase 2B catalytic subunit alpha isoform-like [K04348; EC 3.1.3.16]
100175460: RAS guanyl-releasing protein 1 [K04350]
100184835: Ras GTPase-activating protein 1 [K04352]
rap1b (445785): Ras-related protein Rap-1A [K04353]
fgf8/17/18 (445650): fibroblast growth factor [K04358]
fgf9/16/20 (445651): fibroblast growth factor [K04358]
fgf4/5/6 (445776): fibroblast growth factor [K04358]
fgf3/7/10/22 (445789): fibroblast growth factor [K04358]
101242971: vascular endothelial growth factor receptor kdr-like [K04362; EC 2.7.10.1]
fgfr (445706): fibroblast growth factor receptor precursor [K04362; EC 2.7.10.1]
100177206: growth factor receptor-bound protein 2-like [K04364]
100182493: growth factor receptor-bound protein 2-like isoform X1 [K04364]
100183719: protein enhancer of sevenless 2B [K04364]
raf1 (778741): serine/threonine protein kinase [K04365; EC 2.7.11.1]
mapkk1/2 (778923): mitogen-activated protein kinase kinase [K04368; EC 2.7.12.2]
113475835: ragulator complex protein LAMTOR3 [K04370]
erk1/2 (778596): mitogen-activated protein kinase [K04371; EC 2.7.11.24]
100180628: MAP kinase-interacting serine/threonine-protein kinase 1 [K04372; EC 2.7.11.1]
100175855: ribosomal protein S6 kinase alpha-3 [K04373; EC 2.7.11.1]
atf4/5 (778545): cyclic AMP-dependent transcription factor ATF-4 [K04374]
srf (778768): serum response factor [K04378]
fos (778607): transcription factor protein [K04379]
100185955: microtubule-associated protein tau-like isoform X1 [K04380]
tgfbr-iib (778778): transforming growth factor beta receptor precursor [K04388; EC 2.7.11.30]
108949744: ras-related protein Rac1-like [K04392]
445702: Rac1 protein [K04392]
rac2 (448954): Rac2 protein [K04392]
rac3a (448955): ras-related protein Rac1 [K04392]
448957: Rac4 protein [K04392]
448958: Rac5 protein [K04392]
rcl2 (619233): Rac and Cdc42-like 2 protein [K04392]
rcl1 (619234): Rac and Cdc42-like 1 protein [K04392]
cdc42 (445701): cell division cycle 42 [K04393]
445704: TC10 protein [K04393]
100179989: TAK1-binding protein 1 [K04403]
100186829: TAK1-binding protein 2 [K04404]
100178260: evolutionarily conserved signaling intermediate in Toll pathway [K04405]
100181079: mitogen-activated protein kinase kinase kinase kinase 5 isoform X1 [K04406; EC 2.7.11.1]
100184515: misshapen-like kinase 1 isoform X1 [K04407; EC 2.7.11.1]
100178153: serine/threonine-protein kinase PAK 1 [K04409; EC 2.7.11.1]
101242287: serine/threonine kinase 3 [K04412]
778675: mitogen-activated protein kinase kinase kinase 11 [K04417; EC 2.7.11.25]
100174992: mitogen-activated protein kinase kinase kinase 2-like [K04420; EC 2.7.11.25]
778976: uncharacterized protein LOC778976 [K04424; EC 2.7.11.25]
tak1/mapkkk7 (778771): mitogen-activated protein kinase kinase kinase [K04427; EC 2.7.11.25]
778975: mitogen-activated protein kinase kinase kinase 4 isoform X1 [K04428; EC 2.7.11.25]
mapkk4 (778672): mitogen-activated protein kinase kinase [K04430; EC 2.7.12.2]
mapkk7 (778674): mitogen-activated protein kinase kinase [K04431; EC 2.7.12.2]
mapkk3/6 (778902): mitogen-activated protein kinase kinase [K04433; EC 2.7.12.2]
100180686: C-Jun-amino-terminal kinase-interacting protein 1 isoform X2 [K04434]
108950006: uncharacterized protein LOC108950006 [K04437]
100181416: crk-like protein [K04438]
ciarr (445612): arrestin [K04439]
jnk (778660): c-jun N-terminal kinase [K04440; EC 2.7.11.24]
p38 (778927): p38 kinase [K04441; EC 2.7.11.24]
100177625: MAP kinase-activated protein kinase 5 [K04442; EC 2.7.11.1]
113473991: MAP kinase-activated protein kinase 5-like [K04442; EC 2.7.11.1]
100178703: MAP kinase-activated protein kinase 2-like [K04444; EC 2.7.11.1]
100175922: ribosomal protein S6 kinase alpha-5 [K04445; EC 2.7.11.1]
jun (778972): transcription factor AP-1 [K04448]
104265746: Max protein [K04453]
mef2 (778677): MADS-box transcription enhancer factor 2C [K04454]
100177240: alpha-crystallin A chain-like [K04455]
100175082: RAC-gamma serine/threonine-protein kinase-like isoform X2 [K04456; EC 2.7.11.1]
100181308: RAC-alpha serine/threonine-protein kinase [K04456; EC 2.7.11.1]
100183363: protein phosphatase 1A-like isoform X2 [K04457; EC 3.1.3.16]
100187461: uncharacterized protein LOC100187461 isoform X1 [K04458; EC 3.1.3.48]
100183860: dual specificity protein phosphatase 22-like [K04459; EC 3.1.3.16, 3.1.3.48]
dusp8.16 (778580): dual specificity phosphatase [K04459; EC 3.1.3.16, 3.1.3.48]
100186268: serine/threonine-protein phosphatase 5 isoform X1 [K04460; EC 3.1.3.16]
778673: dual specificity mitogen-activated protein kinase kinase 5 [K04463; EC 2.7.12.2]
erk5 (778597): mitogen-activated protein kinase [K04464; EC 2.7.11.24]
100177364: probable myosin light chain kinase DDB_G0284661 isoform X1 [K04466; EC 2.7.11.25]
nemo-like (778685): Nemo-Like kinase [K04468; EC 2.7.11.24]
778651: insulin receptor [K04527; EC 2.7.10.1]
tgfbr-ic (445775): TGFbeta-recepter I homologue precursor [K04674; EC 2.7.11.30]
100178324: interleukin-1 receptor-associated kinase 4-like [K04730; EC 2.7.11.1]
100179860: interleukin-1 receptor-associated kinase 4 [K04733; EC 2.7.11.1]
100184382: voltage-dependent calcium channel N type alpha-1B [K04849]
100184376: voltage-dependent calcium channel L type alpha-1D [K04851]
100186976: voltage-dependent calcium channel alpha-2/delta-1 [K04858]
100184830: voltage-dependent calcium channel beta-2 [K04863]
egfr1 (778955): epidermal growth factor receptor precursor [K05083; EC 2.7.10.1]
778964: receptor tyrosine-protein kinase erbB-4 [K05085; EC 2.7.10.1]
778954: vascular endothelial growth factor receptor 1 [K05096; EC 2.7.10.1]
445767: hepatocyte growth factor receptor [K05099; EC 2.7.10.1]
100182804: uncharacterized protein LOC100182804 [K05126; EC 2.7.10.1]
100186039: tyrosine-protein kinase STYK1-like [K05126; EC 2.7.10.1]
100186823: vascular endothelial growth factor C/D [K05449]
ins-l1 (100170003): insulin-like growth factor 1 [K05459]
100179976: ephrin-A [K05462]
ephrin-a (613216): ephrin-A [K05462]
ephrina-c (778591): ephrin-A [K05462]
ephrina-d (778592): ephrin-A [K05462]
v-themis-a (108951041): angiopoietin 1 [K05465]
100177224: angiopoietin-related protein 7 [K05466]
100177918: M-phase inducer phosphatase 1 isoform X1 [K05866; EC 3.1.3.48]
100187330: calcineurin subunit B type 1 [K06268]
778921: inhibitor of nuclear factor kappa-B kinase subunit beta isoform X1 [K07209; EC 2.7.11.10]
100179263: Ras-related protein R-Ras2 [K07830]
100181151: Ras-related protein M-Ras [K07831]
100182890: Ras-related protein Rap-1B [K07836]
100179213: rap guanine nucleotide exchange factor 2-like [K08018]
100181427: neurofibromin 1 [K08052]
tgfbeta2 (778780): transforming growth factor beta-2 [K13376]
100176085: cytosolic phospholipase A2-like [K16342; EC 3.1.1.4]
100177702: cytosolic phospholipase A2 isoform X4 [K16342; EC 3.1.1.4]
100183622: cytosolic phospholipase A2 isoform X2 [K16342; EC 3.1.1.4]
100187239: cytosolic phospholipase A2 [K16342; EC 3.1.1.4]
dusp1.2.4.5 (778913): dual specificity phosphatase [K21278; EC 3.1.3.16, 3.1.3.48]
dusp6.9 (778898): dual specificity phosphatase [K21946; EC 3.1.3.16, 3.1.3.48]
